NAD(+) biosynthesis in Streptomyces dysideae

Class: Cofactor biosynthesis. Proteins placed by automatic annotation (unreviewed entries).

Sub-pathway: iminoaspartate from L-aspartate (oxidase route)
Step 1 of 1: L-aspartate oxidase (EC 1.4.3.16). Genes: AQJ91_31275 (A0A101UV16)
  L-aspartate + O2 = iminosuccinate + H2O2 [RHEA:25876]

Sub-pathway: nicotinate D-ribonucleotide from nicotinate
Step 1 of 1: nicotinate phosphoribosyltransferase (EC 6.3.4.21). Genes: AQJ91_20235 (A0A101UYN9), AQJ91_38330 (A0A117RYS4), AQJ91_25390 (A0A117RZI6)
  5-phospho-alpha-D-ribose 1-diphosphate + nicotinate + ATP + H2O = nicotinate beta-D-ribonucleotide + ADP + phosphate + diphosphate [RHEA:36163]

Sub-pathway: quinolinate from L-kynurenine
Step 2 of 3: kynureninase (EC 3.7.1.3). Genes: kynU (AQJ91_33275, A0A117RYQ3)
  L-kynurenine + H2O = anthranilate + L-alanine + H(+) [RHEA:16813]
  3-hydroxy-L-kynurenine + H2O = 3-hydroxyanthranilate + L-alanine + H(+) [RHEA:25143]

Sub-pathway: quinolinate from iminoaspartate
Step 1 of 1: quinolinate synthase (EC 2.5.1.72). Genes: nadA (AQJ91_00930, A0A101V5T5)
  iminosuccinate + dihydroxyacetone phosphate = quinolinate + phosphate + 2 H2O + H(+) [RHEA:25888]

Sub-pathway: nicotinate D-ribonucleotide from quinolinate
Step 1 of 1: nicotinate-nucleotide diphosphorylase (carboxylating) (EC 2.4.2.19). Genes: AQJ91_31280 (A0A101UUZ2)
  nicotinate beta-D-ribonucleotide + CO2 + diphosphate = quinolinate + 5-phospho-alpha-D-ribose 1-diphosphate + 2 H(+) [RHEA:12733]

Sub-pathway: deamido-NAD(+) from nicotinate D-ribonucleotide
Step 1 of 1: nicotinate-nucleotide adenylyltransferase (EC 2.7.7.18). Genes: nadD (AQJ91_04995, A0A117S1X3)
  nicotinate beta-D-ribonucleotide + ATP + H(+) = deamido-NAD(+) + diphosphate [RHEA:22860]

Sub-pathway: NAD(+) from deamido-NAD(+) (L-Gln route)
Step 1 of 1: NAD(+) synthase (glutamine-hydrolyzing) (EC 6.3.5.1). Genes: nadE (AQJ91_00460, A0A101V5V9), nadE (AQJ91_12150, A0A117S0Y8)
  deamido-NAD(+) + L-glutamine + ATP + H2O = L-glutamate + AMP + diphosphate + NAD(+) + H(+) [RHEA:24384]
